Receptor: A0A3L6EBI3
Organism: Zea mays

Ligands in cell-cell communication lists:
A0A3L6FIC1: listed by PlantPhoneDB; from orthologs